Gut microbiome atlas model msp_1541: Fatty Acid Degradation
Organism: unclassified Lachnospiraceae (metagenomic species pangenome msp_1541)
10 reactions.
The model file names no subsystems; reactions are grouped by the subsystem or pathway that their identifiers have in BiGG, VMH, KEGG or MetaCyc, so a group may be only a fragment of its pathway.

1. Palmitoyl-CoA:oxygen 2-oxidoreductase (rxn00946), EC 1.3.3.6, 1.3.99.3, 1.3.99.13, 1.3.99.-
   FADH2 + (2E)-Hexadecenoyl-CoA → FAD + Palmitoyl-CoA  (cytosol)

2. (S)-3-Hydroxybutanoyl-CoA hydro-lyase (rxn02167), EC 4.2.1.17
   (S)-3-Hydroxybutyryl-CoA ⇌ H2O + Crotonyl-CoA  (cytosol)

3. Butanoyl-CoA:oxygen 2-oxidoreductase (rxn00872), EC 1.3.3.6, 1.3.99.2, 1.3.99.3, 1.3.99.-
   Crotonyl-CoA + FADH2 → FAD + Butyryl-CoA  (cytosol)

4. Octanoyl-CoA:oxygen 2-oxidoreductase (rxn02679), EC 1.3.3.6, 1.3.99.3, 1.3.99.13, 1.3.99.-
   FADH2 + (2E)-Octenoyl-CoA → FAD + Octanoyl-CoA  (cytosol)

5. Lauroyl-CoA:(acceptor) 2,3-oxidoreductase (rxn02720), EC 1.3.3.6, 1.3.99.3, 1.3.99.13, 1.3.99.-
   FADH2 + (2E)-Dodecenoyl-CoA → FAD + Lauroyl-CoA  (cytosol)

6. Tetradecanoyl-CoA:(acceptor) 2,3-oxidoreductase (rxn02803), EC 1.3.3.6, 1.3.99.3, 1.3.99.13, 1.3.99.-
   FADH2 + (2E)-Tetradecenoyl-CoA → FAD + Myristoyl-CoA  (cytosol)

7. Hexanoyl-CoA:(acceptor) 2,3-oxidoreductase (rxn03251), EC 1.3.3.6, 1.3.99.2, 1.3.99.3, 1.3.99.13, 1.3.99.-
   FADH2 + (2E)-Hexenoyl-CoA → FAD + Hexanoyl-CoA  (cytosol)

8. Decanoyl-CoA:(acceptor) 2,3-oxidoreductase (rxn03253), EC 1.3.3.6, 1.3.99.3, 1.3.99.13, 1.3.99.-
   FADH2 + (2E)-Decenoyl-CoA → FAD + Decanoyl-CoA  (cytosol)

9. primary_alcohol:NAD+ oxidoreductase (rxn05871), EC 1.1.1.1, 1.1.1.71
   NADH + H+ + RCHO → NAD + 1-Alcohol  (cytosol)

10. Rubredoxin:NAD+ oxidoreductase (rxn06071), EC 1.18.1.1, 1.18.1.4
   NAD + Reduced rubredoxin ⇌ NADH + H+ + Oxidized rubredoxin  (cytosol)